AMP biosynthesis via salvage pathway in Fusarium duplospermum

Class: Purine metabolism. Proteins placed by automatic annotation (unreviewed entries).

Sub-pathway: AMP from adenine
Step 1 of 1: adenine phosphoribosyltransferase (EC 2.4.2.7). Genes: CEP54_015836 (A0A428NKS3)
  AMP + diphosphate = 5-phospho-alpha-D-ribose 1-diphosphate + adenine [RHEA:16609]

Sub-pathway: AMP from adenosine
Step 1 of 1: adenosine kinase (EC 2.7.1.20). Genes: CEP54_011124 (A0A428PG58), CEP54_011123 (A0A428PG59)
  adenosine + ATP = AMP + ADP + H(+) [RHEA:20824]
